MapMan bin: Cell cycle organisation > mitosis and meiosis > sister chromatid separation > cohesin loading > SCC2-SCC4 adherin complex > adherin (SCC4)
Species: Asparagus officinalis
Database: MapMan bin assignment (PLAZA 5.0)
Identifier: 13.3.4.2.1.2
Parent bin: Cell cycle organisation > mitosis and meiosis > sister chromatid separation > cohesin loading > SCC2-SCC4 adherin complex

Genes assigned to this bin (1):
- evm.TU.AsparagusV1_02.1560.V1.1
